glycine betaine biosynthesis I (Gram-negative bacteria)

Organism: Pseudomonas fluorescens SBW25
Source: PFLU216595Cyc 22.5 (computationally predicted pathway/genome database)

Identifier: BETSYN-PWY
Pathway class: Betaine Biosynthesis
Evidence: computational

Steps:
1. choline + an oxidized electron acceptor <=> betaine aldehyde + a reduced electron acceptor (EC 1.1.99.1; CHD-RXN)
   enzyme: oxygen-dependent choline dehydrogenase, encoded by betA (PFLU_RS27995)
2. betaine aldehyde + NAD+ + H2O => 2 H+ + glycine betaine + NADH (EC 1.2.1.8; BADH-RXN)
   enzyme: betaine-aldehyde dehydrogenase, encoded by PFLU_RS27990

Genes (2): betA, PFLU_RS27990
